# Glutathione metabolism - Desulfonema magnum
KEGG pathway dmm00480
Organism: Desulfonema magnum (Prokaryotes > Bacteria > Thermodesulfobacteriota > Desulfonema)
Derived from the reference map by orthology, which does not show that the pathway is active here.
Class: Metabolism > Metabolism of other amino acids

Reactions
* 5-Oxoproline => L-Glutamate. ATP + 5-Oxoproline + 2 H2O <=> ADP + Orthophosphate + L-Glutamate (R00251, EC 3.5.2.9). Catalysed by 5-oxoprolinase (ATP-hydrolysing): dnm_070750.
* Glutathione => Cys-Gly + L-Glutamate. Glutathione + H2O <=> Cys-Gly + L-Glutamate (R00494, EC 3.4.19.13). Catalysed by gamma-glutamyltranspeptidase / glutathione hydrolase: dnm_025980.
* Cys-Gly => Glycine + L-Cysteine. Cys-Gly + H2O <=> L-Cysteine + Glycine (R00899, EC 3.4.11.1). Catalysed by leucyl aminopeptidase: pepA (dnm_088920).
* Glutathione + L-Amino acid => (5-L-Glutamyl)-L-amino acid + Cys-Gly. Glutathione + L-Amino acid <=> Cys-Gly + (5-L-Glutamyl)-L-amino acid (R01262, EC 2.3.2.2). Catalysed by gamma-glutamyltranspeptidase / glutathione hydrolase: dnm_025980.
* R-S-Glutathione => R-S-Cysteinylglycine + L-Glutamate. R-S-Glutathione + H2O <=> R-S-Cysteinylglycine + L-Glutamate (R03916, EC 2.3.2.2). Catalysed by gamma-glutamyltranspeptidase / glutathione hydrolase: dnm_025980.
* R-S-Cysteinylglycine => S-Substituted L-cysteine + Glycine. R-S-Cysteinylglycine + H2O <=> S-Substituted L-cysteine + Glycine (R04951, EC 3.4.11.1). Catalysed by leucyl aminopeptidase: pepA.
* Glutathione => Glutathione disulfide. 2 Glutathione + ROOH <=> Glutathione disulfide + H2O + ROH (R12578, EC 1.11.1.27). Catalysed by glutaredoxin/glutathione-dependent peroxiredoxin: dnm_007670.
* NADP+ => NADPH. Isocitrate + NADP+ <=> 2-Oxoglutarate + CO2 + NADPH + H+ (R00267, EC 1.1.1.42). Catalysed by isocitrate dehydrogenase: icd (dnm_056460).
* Putrescine => Spermidine. S-Adenosylmethioninamine + Putrescine <=> 5'-Methylthioadenosine + Spermidine (R01920, EC 2.5.1.16). Catalysed by spermidine synthase: speE1 (dnm_058180), speE2 (dnm_061070).
* Cadaverine => Aminopropylcadaverine. S-Adenosylmethioninamine + Cadaverine <=> 5'-Methylthioadenosine + Aminopropylcadaverine (R08359, EC 2.5.1.16). Catalysed by spermidine synthase: speE1, speE2.
